AGORA2 Klebsiella aerogenes CAV1320: Purine synthesis
Organism: Klebsiella aerogenes CAV1320
13 reactions and 12 genes.
Reactions are grouped by the subsystem they have in other AGORA2 strains.

1. adenylsuccinate lyase (ADSL1r), EC 4.3.2.2
   N6-(1,2-Dicarboxyethyl)-AMP ⇌ AMP + Fumarate  (cytoplasm)
   Genes: Klebsiella_aerogenes_CAV1320__.RAST.CDS.1270

2. adenylosuccinate lyase (ADSL2r), EC 4.3.2.2
   (S)-2-[5-Amino-1-(5-phospho-D-ribosyl)imidazole-4-carboxamido]succinate ⇌ 5-Amino-1-(5-Phospho-D-ribosyl)imidazole-4-carboxamide + Fumarate  (cytoplasm)
   Genes: Klebsiella_aerogenes_CAV1320__.RAST.CDS.1270

3. Phosphoribosylaminoimidazolecarboxamide Formyltransferase (AICART), EC 2.1.2.3
   10-Formyltetrahydrofolate + 5-Amino-1-(5-Phospho-D-ribosyl)imidazole-4-carboxamide ⇌ 5-Formamido-1-(5-phospho-D-ribosyl)imidazole-4-carboxamide + 5,6,7,8-Tetrahydrofolate  (cytoplasm)
   Genes: Klebsiella_aerogenes_CAV1320__.RAST.CDS.2916 and Klebsiella_aerogenes_CAV1320__.RAST.CDS.2916

4. IMP Cyclohydrolase (IMPC), EC 2.1.2.3, 3.5.4.10
   H2O + IMP ⇌ 5-Formamido-1-(5-phospho-D-ribosyl)imidazole-4-carboxamide  (cytoplasm)
   Genes: Klebsiella_aerogenes_CAV1320__.RAST.CDS.2916 and Klebsiella_aerogenes_CAV1320__.RAST.CDS.2916

5. Glutamine Phosphoribosyldiphosphate Amidotransferase (GLUPRT), EC 2.4.2.14
   L-glutamine + H2O + 5-Phospho-alpha-D-ribose 1-diphosphate → L-glutamate + Diphosphate + 5-Phospho-beta-D-ribosylamine  (cytoplasm)
   Genes: Klebsiella_aerogenes_CAV1320__.RAST.CDS.4516

6. phosphoribosylglycinamide synthetase (PRAGS), EC 6.3.4.13
   ATP + Glycine + 5-Phospho-beta-D-ribosylamine → ADP + N1-(5-Phospho-D-ribosyl)glycinamide + H+ + phosphate  (cytoplasm)
   Genes: Klebsiella_aerogenes_CAV1320__.RAST.CDS.2917

7. phosphoribosylglycinamide formyltransferase, irreversible (GARFTi), EC 2.1.2.2
   10-Formyltetrahydrofolate + N1-(5-Phospho-D-ribosyl)glycinamide → N2-Formyl-N1-(5-phospho-D-ribosyl)glycinamide + H+ + 5,6,7,8-Tetrahydrofolate  (cytoplasm)
   Genes: Klebsiella_aerogenes_CAV1320__.RAST.CDS.4412

8. Phosphoribosylformylglycinamidine Synthase (PRFGS), EC 6.3.5.3
   ATP + N2-Formyl-N1-(5-phospho-D-ribosyl)glycinamide + L-glutamine + H2O → ADP + 2-(Formamido)-N1-(5-phospho-D-ribosyl)acetamidine + L-glutamate + H+ + phosphate  (cytoplasm)
   Genes: Klebsiella_aerogenes_CAV1320__.RAST.CDS.4358 and unknown gene and Klebsiella_aerogenes_CAV1320__.RAST.CDS.4358

9. phosphoribosylaminoimidazole synthase (PRAIS), EC 6.3.3.1
   ATP + 2-(Formamido)-N1-(5-phospho-D-ribosyl)acetamidine → ADP + 5-amino-1-(5-phospho-D-ribosyl)imidazole + 2 H+ + phosphate  (cytoplasm)
   Genes: Klebsiella_aerogenes_CAV1320__.RAST.CDS.4413

10. Phosphoribosylaminoimidazole carboxylase (AIRC4), EC 4.1.1.21
   5-amino-1-(5-phospho-D-ribosyl)imidazole + ATP + Bicarbonate → 5-amino-1-(5-phospho-D-ribosyl)imidazole-4-carboxylate + ADP + H+ + phosphate  (cytoplasm)
   Genes: Klebsiella_aerogenes_CAV1320__.RAST.CDS.1958 and Klebsiella_aerogenes_CAV1320__.RAST.CDS.1959

11. phosphoribosylaminoimidazolesuccinocarboxamide synthase (PRASCSi), EC 6.3.2.6
   5-amino-1-(5-phospho-D-ribosyl)imidazole-4-carboxylate + L-aspartate + ATP → (S)-2-[5-Amino-1-(5-phospho-D-ribosyl)imidazole-4-carboxamido]succinate + ADP + H+ + phosphate  (cytoplasm)
   Genes: Klebsiella_aerogenes_CAV1320__.RAST.CDS.4427

12. GAR transformylase-T (GART), EC 2.1.2.-
   ATP + Formate + N1-(5-Phospho-D-ribosyl)glycinamide → ADP + N2-Formyl-N1-(5-phospho-D-ribosyl)glycinamide + H+ + phosphate  (cytoplasm)
   Genes: Klebsiella_aerogenes_CAV1320__.RAST.CDS.95

13. Insosine Kinase (INSK), EC 2.7.1.73
   ATP + Inosine → ADP + H+ + IMP  (cytoplasm)
   Genes: Klebsiella_aerogenes_CAV1320__.RAST.CDS.1978

Genes: Klebsiella_aerogenes_CAV1320__.RAST.CDS.1270, Klebsiella_aerogenes_CAV1320__.RAST.CDS.2916, Klebsiella_aerogenes_CAV1320__.RAST.CDS.1958, Klebsiella_aerogenes_CAV1320__.RAST.CDS.1959, Klebsiella_aerogenes_CAV1320__.RAST.CDS.4412, Klebsiella_aerogenes_CAV1320__.RAST.CDS.95, Klebsiella_aerogenes_CAV1320__.RAST.CDS.4516, Klebsiella_aerogenes_CAV1320__.RAST.CDS.1978, Klebsiella_aerogenes_CAV1320__.RAST.CDS.2917, Klebsiella_aerogenes_CAV1320__.RAST.CDS.4413, Klebsiella_aerogenes_CAV1320__.RAST.CDS.4427, Klebsiella_aerogenes_CAV1320__.RAST.CDS.4358